L-lysine degradation via saccharopine pathway in Chania multitudinisentens RB-25

Class: Amino-acid degradation. Proteins placed by automatic annotation (unreviewed entries).

Sub-pathway: glutaryl-CoA from L-lysine
Step 6 of 6: dihydrolipoyllysine-residue succinyltransferase (EC 2.3.1.61). Genes: Z042_19940 (W0LCQ3)
  N(6)-[(R)-dihydrolipoyl]-L-lysyl-[protein] + succinyl-CoA = N(6)-[(R)-S(8)-succinyldihydrolipoyl]-L-lysyl-[protein] + CoA [RHEA:15213]
